Organism: Decorospora gaudefroyi. Proteins placed by automatic annotation (unreviewed entries).

Other members. Genes: BDW02DRAFT_570466 (A0A6A5KAR1)

Pathway: IMP biosynthesis via salvage pathway (purine metabolism) in Decorospora gaudefroyi.
